Organism: Gallaecimonas xiamenensis 3-C-1. Proteins placed by automatic annotation (unreviewed entries).

Member: preQ1 synthase (EC 1.7.1.13). Genes: queF (B3C1_09528, K2JUJ5)
  7-aminomethyl-7-carbaguanine + 2 NADP(+) = 7-cyano-7-carbaguanine + 2 NADPH + 3 H(+) [RHEA:13409]
Member: tRNA-guanosine(34) preQ1 transglycosylase (EC 2.4.2.29). Genes: tgt (B3C1_08566, K2JKE2)
  7-aminomethyl-7-carbaguanine + guanosine(34) in tRNA = 7-aminomethyl-7-carbaguanosine(34) in tRNA + guanine [RHEA:24104]
Member: S-adenosylmethionine:tRNA ribosyltransferase-isomerase (EC 2.4.99.17). Genes: queA (B3C1_08561, K2IWR0)
  7-aminomethyl-7-carbaguanosine(34) in tRNA + S-adenosyl-L-methionine = epoxyqueuosine(34) in tRNA + adenine + L-methionine + 2 H(+) [RHEA:32155]
Member: epoxyqueuosine reductase (EC 1.17.99.6). Genes: queG (B3C1_18007, K2JRQ0), queH (B3C1_01450, K2KJD7)
  epoxyqueuosine(34) in tRNA + AH2 = queuosine(34) in tRNA + A + H2O [RHEA:32159]

Pathway: tRNA-queuosine biosynthesis (trna modification) in Gallaecimonas xiamenensis 3-C-1.
